Organism: Lactuca sativa
Source: MapMan bin assignment (PLAZA 5.0)

Genes assigned to this bin (7):
Lsat_1_v5_gn_4_94060, Lsat_1_v5_gn_5_127341, Lsat_1_v5_gn_7_103261, Lsat_1_v5_gn_8_92140, Lsat_1_v5_gn_6_78141, Lsat_1_v5_gn_5_105860, Lsat_1_v5_gn_4_58361

MapMan bin: RNA processing > organelle machinery > RNA modification > C-to-U RNA editing > RNA editing factor (MORF)
Identifier: 16.11.3.3.1
Parent bin: RNA processing > organelle machinery > RNA modification > C-to-U RNA editing
